# Phosphatidylinositol signaling system - Kluyveromyces lactis
KEGG pathway kla04070
Organism: Kluyveromyces lactis (Eukaryotes > Fungi > Ascomycetes > Saccharomycetes)
Genes are placed on KEGG's reference pathway by orthology. The organism may not use every step.
Class: Environmental Information Processing > Signal transduction

[Reactions]
  myo-Inositol + CDP-diacylglycerol => 1-Phosphatidyl-D-myo-inositol. CDP-diacylglycerol + myo-Inositol <=> CMP + 1-Phosphatidyl-D-myo-inositol (R01802, EC 2.7.8.11). Catalysed by CDP-diacylglycerol--inositol 3-phosphatidyltransferase: KLLA0_D15037g.
  1-Phosphatidyl-D-myo-inositol => 1,2-Diacyl-sn-glycerol + Inositol 1-phosphate. 1-Phosphatidyl-D-myo-inositol + H2O <=> Inositol 1-phosphate + 1,2-Diacyl-sn-glycerol (R03332, EC 3.1.4.11). Catalysed by phosphatidylinositol phospholipase C, delta: KLLA0_D00638g.
  Phosphatidate => CDP-diacylglycerol. CTP + Phosphatidate <=> Diphosphate + CDP-diacylglycerol (R01799, EC 2.7.7.41). Catalysed by phosphatidate cytidylyltransferase: KLLA0_F24640g.
  1-Phosphatidyl-D-myo-inositol => 1-Phosphatidyl-1D-myo-inositol 4-phosphate. ATP + 1-Phosphatidyl-D-myo-inositol <=> ADP + 1-Phosphatidyl-1D-myo-inositol 4-phosphate (R03361, EC 2.7.1.67). Catalysed by phosphatidylinositol 4-kinase A: KLLA0_C17292g; phosphatidylinositol 4-kinase type 2: KLLA0_F14080g; phosphatidylinositol 4-kinase B: KLLA0_C02387g.
  1-Phosphatidyl-1D-myo-inositol 4-phosphate => 1-Phosphatidyl-D-myo-inositol 4,5-bisphosphate. ATP + 1-Phosphatidyl-1D-myo-inositol 4-phosphate <=> ADP + 1-Phosphatidyl-D-myo-inositol 4,5-bisphosphate (R03469, EC 2.7.1.68). Catalysed by 1-phosphatidylinositol-4-phosphate 5-kinase: KLLA0_A04301g.
  1-Phosphatidyl-D-myo-inositol 4,5-bisphosphate => D-myo-Inositol 1,4,5-trisphosphate + 1,2-Diacyl-sn-glycerol. 1-Phosphatidyl-D-myo-inositol 4,5-bisphosphate + H2O <=> D-myo-Inositol 1,4,5-trisphosphate + 1,2-Diacyl-sn-glycerol (R03435, EC 3.1.4.11). Catalysed by phosphatidylinositol phospholipase C, delta: KLLA0_D00638g.
  1D-myo-Inositol 1,3,4,6-tetrakisphosphate => 1D-myo-Inositol 1,3,4,5,6-pentakisphosphate. ATP + 1D-myo-Inositol 1,3,4,6-tetrakisphosphate <=> ADP + 1D-myo-Inositol 1,3,4,5,6-pentakisphosphate (R03478, EC 2.7.1.140). Catalysed by inositol-polyphosphate multikinase: KLLA0_D17402g.
  1D-myo-Inositol 1,3,4,5,6-pentakisphosphate => Phytic acid. Phytic acid + ADP <=> 1D-myo-Inositol 1,3,4,5,6-pentakisphosphate + ATP (R05202, EC 2.7.1.158). Catalysed by inositol-pentakisphosphate 2-kinase: KLLA0_E12673g.
  Phytic acid => 1-Diphosinositol pentakisphosphate. ATP + Phytic acid <=> ADP + 1-Diphosinositol pentakisphosphate (R05799, EC 2.7.4.24). Catalysed by inositol-hexakisphosphate/diphosphoinositol-pentakisphosphate 1-kinase: KLLA0_B02805g.
  1-Diphosinositol pentakisphosphate => 1D-myo-Inositol 1,5-bis(diphosphate) 2,3,4,6-tetrakisphosphate. ATP + 1-Diphosinositol pentakisphosphate <=> ADP + 1D-myo-Inositol 1,5-bis(diphosphate) 2,3,4,6-tetrakisphosphate (R10548, EC 2.7.4.21). Catalysed by inositol-hexakisphosphate 5-kinase: KLLA0_B06952g.
  Phytic acid => 5-PP-InsP5. ATP + Phytic acid <=> ADP + 5-PP-InsP5 (R09087, EC 2.7.4.21). Catalysed by inositol-hexakisphosphate 5-kinase: KLLA0_B06952g.
  5-PP-InsP5 => 1D-myo-Inositol 1,5-bis(diphosphate) 2,3,4,6-tetrakisphosphate. ATP + 5-PP-InsP5 <=> ADP + 1D-myo-Inositol 1,5-bis(diphosphate) 2,3,4,6-tetrakisphosphate (R08964, EC 2.7.4.24). Catalysed by inositol-hexakisphosphate/diphosphoinositol-pentakisphosphate 1-kinase: KLLA0_B02805g.
  1D-myo-Inositol 1,3,4,5-tetrakisphosphate => 1D-myo-Inositol 1,3,4,5,6-pentakisphosphate. ATP + 1D-myo-Inositol 1,3,4,5-tetrakisphosphate <=> ADP + 1D-myo-Inositol 1,3,4,5,6-pentakisphosphate (R10953, EC 2.7.1.151). Catalysed by inositol-polyphosphate multikinase: KLLA0_D17402g.
  D-myo-Inositol 1,4,5-trisphosphate => 1D-myo-Inositol 1,4,5,6-tetrakisphosphate. ATP + D-myo-Inositol 1,4,5-trisphosphate <=> ADP + 1D-myo-Inositol 1,4,5,6-tetrakisphosphate (R05800, EC 2.7.1.151). Catalysed by inositol-polyphosphate multikinase: KLLA0_D17402g.
  1D-myo-Inositol 1,4,5,6-tetrakisphosphate => 1D-myo-Inositol 1,3,4,5,6-pentakisphosphate. ATP + 1D-myo-Inositol 1,4,5,6-tetrakisphosphate <=> ADP + 1D-myo-Inositol 1,3,4,5,6-pentakisphosphate (R05801, EC 2.7.1.151). Catalysed by inositol-polyphosphate multikinase: KLLA0_D17402g.
  1-Phosphatidyl-D-myo-inositol 4,5-bisphosphate => 1-Phosphatidyl-1D-myo-inositol 4-phosphate. 1-Phosphatidyl-D-myo-inositol 4,5-bisphosphate + H2O <=> 1-Phosphatidyl-1D-myo-inositol 4-phosphate + Orthophosphate (R04404, EC 3.1.3.36). Catalysed by synaptojanin: KLLA0_D13860g, KLLA0_F23551g.
  1-Phosphatidyl-1D-myo-inositol 3-phosphate => 1-Phosphatidyl-D-myo-inositol. 1-Phosphatidyl-1D-myo-inositol 3-phosphate + H2O <=> 1-Phosphatidyl-D-myo-inositol + Orthophosphate (R03363, EC 3.1.3.67). Catalysed by phosphatidylinositol-3,4,5-trisphosphate 3-phosphatase and dual-specificity protein phosphatase PTEN: KLLA0_F24288g.
  1-Phosphatidyl-D-myo-inositol => 1-Phosphatidyl-1D-myo-inositol 3-phosphate. ATP + 1-Phosphatidyl-D-myo-inositol <=> ADP + 1-Phosphatidyl-1D-myo-inositol 3-phosphate (R03362, EC 2.7.1.137). Catalysed by phosphatidylinositol 3-kinase: KLLA0_D18645g.
  1-Phosphatidyl-1D-myo-inositol 3-phosphate => 1-Phosphatidyl-1D-myo-inositol 3,5-bisphosphate. ATP + 1-Phosphatidyl-1D-myo-inositol 3-phosphate <=> ADP + 1-Phosphatidyl-1D-myo-inositol 3,5-bisphosphate (R05802, EC 2.7.1.150). Catalysed by 1-phosphatidylinositol-3-phosphate 5-kinase: KLLA0_D04598g.
  1-Phosphatidyl-1D-myo-inositol 3,5-bisphosphate => 1-Phosphatidyl-1D-myo-inositol 5-phosphate. 1-Phosphatidyl-1D-myo-inositol 3,5-bisphosphate + H2O <=> 1-Phosphatidyl-1D-myo-inositol 5-phosphate + Orthophosphate (R10928, EC 3.1.3.95). Catalysed by myotubularin-related protein 6/7/8: KLLA0_E05853g.
  Phosphatidylinositol-3,4,5-trisphosphate => 1-Phosphatidyl-D-myo-inositol 4,5-bisphosphate. Phosphatidylinositol-3,4,5-trisphosphate + H2O <=> 1-Phosphatidyl-D-myo-inositol 4,5-bisphosphate + Orthophosphate (R04513, EC 3.1.3.67). Catalysed by phosphatidylinositol-3,4,5-trisphosphate 3-phosphatase and dual-specificity protein phosphatase PTEN: KLLA0_F24288g.
  Phosphatidylinositol-3,4,5-trisphosphate => 1-Phosphatidyl-1D-myo-inositol 3,4-bisphosphate. Phosphatidylinositol-3,4,5-trisphosphate + H2O <=> 1-Phosphatidyl-1D-myo-inositol 3,4-bisphosphate + Orthophosphate (R09827, EC 3.1.3.36). Catalysed by synaptojanin: KLLA0_D13860g, KLLA0_F23551g.
  1-Phosphatidyl-1D-myo-inositol 4-phosphate => 1,2-Diacyl-sn-glycerol + 1D-myo-Inositol 1,4-bisphosphate. 1-Phosphatidyl-1D-myo-inositol 4-phosphate + H2O <=> 1D-myo-Inositol 1,4-bisphosphate + 1,2-Diacyl-sn-glycerol (R10952, EC 3.1.4.11). Catalysed by phosphatidylinositol phospholipase C, delta: KLLA0_D00638g.
  1-Phosphatidyl-1D-myo-inositol 4-phosphate => 1-Phosphatidyl-D-myo-inositol. 1-Phosphatidyl-1D-myo-inositol 4-phosphate + H2O <=> 1-Phosphatidyl-D-myo-inositol + Orthophosphate (R11680, EC 3.1.3.-). Catalysed by phosphatidylinositol 4-phosphatase: KLLA0_B14388g.
  1-Phosphatidyl-D-myo-inositol => 1-Phosphatidyl-1D-myo-inositol 5-phosphate. ATP + 1-Phosphatidyl-D-myo-inositol <=> ADP + 1-Phosphatidyl-1D-myo-inositol 5-phosphate (R10951, EC 2.7.1.150). Catalysed by 1-phosphatidylinositol-3-phosphate 5-kinase: KLLA0_D04598g.

[Other genes on the map]
  KLLA0_E06447g: uncharacterized protein [K02677; EC 2.7.11.13]
  KLLA0_B09427g: uncharacterized protein [K02183]
  KLLA0_B03498g: uncharacterized protein [K02183]
